Organism: Limimaricola hongkongensis DSM 17492. Proteins placed by automatic annotation (unreviewed entries).

Sub-pathway: cob(II)yrinate a,c-diamide from precorrin-2 (aerobic route)
Step 9 of 10: hydrogenobyrinic acid a,c-diamide synthase (glutamine-hydrolyzing) (EC 6.3.5.9). Genes: cobB (Lokhon_01742, A0A017HD16)
  hydrogenobyrinate + 2 L-glutamine + 2 ATP + 2 H2O = hydrogenobyrinate a,c-diamide + 2 L-glutamate + 2 ADP + 2 phosphate + 2 H(+) [RHEA:12544]

Sub-pathway: cob(II)yrinate a,c-diamide from sirohydrochlorin (anaerobic route)
Step 6 of 10: cobalt-precorrin-5B (C(1))-methyltransferase (EC 2.1.1.195). Genes: cbiD (Lokhon_01744, A0A017HBC3)
  Co-precorrin-5B + S-adenosyl-L-methionine = Co-precorrin-6A + S-adenosyl-L-homocysteine [RHEA:26285]

Sub-pathway: adenosylcobalamin from cob(II)yrinate a,c-diamide
Step 2 of 7: corrinoid adenosyltransferase (EC 2.5.1.17). Genes: Lokhon_00485 (A0A017HF78), Lokhon_00900 (A0A017HGC7)
  2 cob(II)yrinate a,c diamide + reduced [electron-transfer flavoprotein] + 2 ATP = 2 adenosylcob(III)yrinate a,c-diamide + 2 triphosphate + oxidized [electron-transfer flavoprotein] + 3 H(+) [RHEA:11528]
  2 cob(II)alamin + reduced [electron-transfer flavoprotein] + 2 ATP = 2 adenosylcob(III)alamin + 2 triphosphate + oxidized [electron-transfer flavoprotein] + 3 H(+) [RHEA:28671]
Step 5 of 7: adenosylcobinamide-phosphate guanylyltransferase (EC 2.7.7.62); adenosylcobinamide kinase (EC 2.7.1.156). Genes: Lokhon_02342 (A0A017H8J3)
  adenosylcob(III)inamide phosphate + GTP + H(+) = adenosylcob(III)inamide-GDP + diphosphate [RHEA:22712]
  adenosylcob(III)inamide + ATP = adenosylcob(III)inamide phosphate + ADP + H(+) [RHEA:15769]
  adenosylcob(III)inamide + GTP = adenosylcob(III)inamide phosphate + GDP + H(+) [RHEA:15765]
Step 7 of 7: adenosylcobinamide-GDP ribazoletransferase (EC 2.7.8.26). Genes: cobS (Lokhon_02624, A0A017H9J5)
  alpha-ribazole + adenosylcob(III)inamide-GDP = adenosylcob(III)alamin + GMP + H(+) [RHEA:16049]
  alpha-ribazole 5'-phosphate + adenosylcob(III)inamide-GDP = adenosylcob(III)alamin 5'-phosphate + GMP + H(+) [RHEA:23560]

Not placed at a step:
Other members. Genes: Lokhon_01745 (A0A017HB04), cobQ (Lokhon_02837, A0A017HBN1), Lokhon_00522 (A0A017HES7), Lokhon_00521 (A0A017HF70), Lokhon_00520 (A0A017HFB3), Lokhon_00523 (A0A017HFS8), cobD (Lokhon_00915, A0A017HGE0), Lokhon_00519 (A0A017HGS3)

Pathway: adenosylcobalamin biosynthesis (cofactor biosynthesis) in Limimaricola hongkongensis DSM 17492.
